long-chain fatty acid activation

Organism: Chlamydomonas reinhardtii
Source: ChlamyCyc 9.0 (computationally predicted pathway/genome database)

Identifier: PWY-5143
Synonyms: long-chain acyl-CoA synthetase pathway; acyl-CoA synthetase pathway
Pathway class: Fatty Acid and Lipid Biosynthesis; Activation
Linked pathways: a fatty acid -> triacylglycerol degradation -> acyl-[acyl-carrier protein] thioesterase pathway
Evidence: computational

Summary:
Supporting evidence for this pathway in Chlamydomonas reinhardtii: This pathway is on the list of Common Viridiplantae Pathways (CVP) generated for the COMET project, which includes pathways that are thought to be present in all or most Viridiplantae species including algae. All UPP pathways are automatically imported into databases regardless of Pathologic predictions.

Summary from MetaCyc:

Fatty acids are often found in the cell in the activated form of an acyl-coA. Acyl-CoAs are used in the biosynthesis of many cellular products and components. In plants they are involved in the biosynthesis of membrane lipids, seed storage lipids, wax, cutins and suberin.

Intracellular membranes are generally barriers for acyl-CoAs, preventing their movement within the cell. To circumvent this limitation, fatty acids are transported in their free form, and converted to acyl-CoAs while crossing the membrane by the enzymes acyl-CoA synthetases (ACS). These enzymes catalyze the esterification of fatty acids into the CoA thioesters concomitant with transport. In plant cells, ACS activity has been detected in plastids, oil bodies, peroxisomes, mitochondria, and the ER.

The activated fatty-CoAs can be hydrolyzed back to free acids (see acyl-CoA hydrolysis).

The Arabidopsis genome contains nine functional genes encoding long-chain acyl-CoA synthetase - AT2G47240, AT1G49430, AT1G64400, AT4G23850, AT4G11030, AT3G05970, AT5G27600, AT2G04350 and AT1G77590 [PMID 12177484]. Genetic and biochemical evidence have sorted the physiological roles of some of them.

The plastidial AT1G77590 contributes to the activation of de novo synthesized fatty acids during their exporting from the chloroplast [PMID 12177483]. AT3G05970 and AT5G27600 are peroxisome-localized and are involved in fatty acids β-oxidation (fatty acid β-oxidation II (peroxisome)) in the peroxisome [PMID 12366803]. AT1G49430 is required for cutin biosynthesis, where it was shown to activate the cutin monomer 16-hydroxypalmitate [PMID 14973169].

Steps:
1. a long-chain fatty acid + coenzyme A + ATP => a long-chain acyl-CoA + diphosphate + AMP (EC 6.2.1.3; RXN-7904)
   enzyme: Very long-chain acyl-CoA synthetase, encoded by Cre13.g566650, Cre12.g500715, Cre12.g507400, Cre13.g586000, Cre03.g182050; evidence: computational

Genes (5): Cre13.g566650, Cre12.g500715, Cre12.g507400, Cre13.g586000, Cre03.g182050
